L-valine biosynthesis in Chamaesiphon minutus PCC 6605

Class: Amino-acid biosynthesis. Proteins placed by automatic annotation (unreviewed entries).

Sub-pathway: L-valine from pyruvate
Step 1 of 4: acetolactate synthase (EC 2.2.1.6). Genes: Cha6605_0649 (K9UBX0), Cha6605_0776 (U3GLA8)
  2 pyruvate + H(+) = (2S)-2-acetolactate + CO2 [RHEA:25249]
Step 2 of 4: ketol-acid reductoisomerase (NADP(+)) (EC 1.1.1.86); ketol-acid reductoisomerase [NAD(P)(+)] (EC 1.1.1.383). Genes: ilvC (Cha6605_0765, K9UCU5)
  (2R)-2,3-dihydroxy-3-methylbutanoate + NADP(+) = (2S)-2-acetolactate + NADPH + H(+) [RHEA:22068]
  (2R,3R)-2,3-dihydroxy-3-methylpentanoate + NADP(+) = (S)-2-ethyl-2-hydroxy-3-oxobutanoate + NADPH + H(+) [RHEA:13493]
Step 3 of 4: dihydroxy-acid dehydratase (EC 4.2.1.9). Genes: ilvD (Cha6605_3612, K9UIF6)
  (2R)-2,3-dihydroxy-3-methylbutanoate = 3-methyl-2-oxobutanoate + H2O [RHEA:24809]
  (2R,3R)-2,3-dihydroxy-3-methylpentanoate = (S)-3-methyl-2-oxopentanoate + H2O [RHEA:27694]
Step 3 of 4: dihydroxy-acid dehydratase (EC 4.2.1.9). Genes: ilvD (Cha6605_1282, K9UCV8)
  (2R,3R)-2,3-dihydroxy-3-methylpentanoate = (S)-3-methyl-2-oxopentanoate + H2O [RHEA:27694]
  (2R)-2,3-dihydroxy-3-methylbutanoate = 3-methyl-2-oxobutanoate + H2O [RHEA:24809]
